Pathway: Monobactam biosynthesis - Gloeocapsa sp. PCC 7428
KEGG pathway glp00261
Organism: Gloeocapsa sp. PCC 7428 (Prokaryotes > Bacteria > Cyanobacteriota > Gloeocapsa)
Derived from the reference map by orthology, which does not show that the pathway is active here.
Class: Metabolism > Biosynthesis of other secondary metabolites

[Reactions]
* L-4-Hydroxyphenylglycine + L-Arginine + L-Serine => Nocardicin G. 5 ATP + 3 L-4-Hydroxyphenylglycine + L-Arginine + L-Serine + H2O <=> 5 AMP + 5 Diphosphate + Nocardicin G + L-4-Hydroxyphenylglycyl-L-arginine (R10880). Catalysed by MbtH protein: Glo7428_1778, Glo7428_4889.
* L-Aspartate => 4-Phospho-L-aspartate. ATP + L-Aspartate <=> ADP + 4-Phospho-L-aspartate (R00480, EC 2.7.2.4). Catalysed by aspartate kinase: Glo7428_0909.
* Sulfate => Adenylyl sulfate. ATP + Sulfate <=> Diphosphate + Adenylyl sulfate (R00529, EC 2.7.7.4). Catalysed by sulfate adenylyltransferase: Glo7428_3500.
* Pyruvate + L-Aspartate 4-semialdehyde => (2S,4S)-4-Hydroxy-2,3,4,5-tetrahydrodipicolinate. L-Aspartate 4-semialdehyde + Pyruvate <=> (2S,4S)-4-Hydroxy-2,3,4,5-tetrahydrodipicolinate + H2O (R10147, EC 4.3.3.7). Catalysed by 4-hydroxy-tetrahydrodipicolinate synthase: Glo7428_0451.
* (2S,4S)-4-Hydroxy-2,3,4,5-tetrahydrodipicolinate => 2,3,4,5-Tetrahydrodipicolinate. 2,3,4,5-Tetrahydrodipicolinate + NAD+ + H2O <=> (2S,4S)-4-Hydroxy-2,3,4,5-tetrahydrodipicolinate + NADH + H+ (R04198, EC 1.17.1.8). Catalysed by 4-hydroxy-tetrahydrodipicolinate reductase: Glo7428_3110.
* (2S,4S)-4-Hydroxy-2,3,4,5-tetrahydrodipicolinate => 2,3,4,5-Tetrahydrodipicolinate. 2,3,4,5-Tetrahydrodipicolinate + NADP+ + H2O <=> (2S,4S)-4-Hydroxy-2,3,4,5-tetrahydrodipicolinate + NADPH + H+ (R04199, EC 1.17.1.8). Catalysed by 4-hydroxy-tetrahydrodipicolinate reductase: Glo7428_3110.

[Other genes on the map]
* Glo7428_0450: aspartate-semialdehyde dehydrogenase [K00133; EC 1.2.1.11]
